One subsystem of EMBL GEMs Carnobacterium funditum DSM 5970 pf3, a genome-scale metabolic model of Carnobacterium funditum DSM 5970 pf3: 4 reactions and 1 gene.
The model file names no subsystems; reactions are grouped by the subsystem or pathway that their identifiers have in BiGG, VMH, KEGG or MetaCyc, so a group may be only a fragment of its pathway.

- 2-Oxoglutarate + L-Isoleucine <-> (S)-3-Methyl-2-oxopentanoate + L-Glutamate in the cytosol. Isoleucine transaminase (EC 2.6.1.42), encoded by WP_034551703.1.
- 2-Oxoglutarate + L-Leucine <-> 4-Methyl-2-oxopentanoate + L-Glutamate in the cytosol. Leucine transaminase (EC 2.6.1.67), encoded by WP_034551703.1.
- H2O + L-Leucine + NAD+ <-> 4-Methyl-2-oxopentanoate + H+ + NADH + Ammonium in the cytosol. L leucine dehydrogenase (EC 1.4.1.9), no gene assigned.
- 2-Oxoglutarate + L-Valine <-> 3-Methyl-2-oxobutanoate + L-Glutamate in the cytosol. Valine transaminase (EC 2.6.1.6), encoded by WP_034551703.1.

Subsystem: Valine, leucine, and isoleucine metabolism